Organism: Ktedonobacterales bacterium, genome GCA_030167145.1 (Chloroflexota); 10 of 12 orthologous groups of one pathway present.

- ModA, ABC-type molybdate transport system, periplasmic component (COG0725): OJF49_004422 (WIG61674.1, 293 aa)
- ModB, ABC-type molybdate transport system, permease component (COG4149): OJF49_004423 (WIG61675.1, 311 aa)
- MoaA, GTP 3',8-cyclase MoaA (COG2896; EC 4.1.99.22): OJF49_003980 (WIG61232.1, 336 aa)
  GTP + AH2 + S-adenosyl-L-methionine = (8S)-3',8-cyclo-7,8-dihydroguanosine 5'-triphosphate + 5'-deoxyadenosine + L-methionine + A + H(+)
- MoaC, Molybdenum cofactor biosynthesis enzyme MoaC (COG0315; EC 4.6.1.17): OJF49_003078 (WIG60330.1, 175 aa)
  (8S)-3',8-cyclo-7,8-dihydroguanosine 5'-triphosphate = cyclic pyranopterin phosphate + diphosphate
- MoaE, Molybdopterin synthase catalytic subunit MoaE (COG0314; EC 2.8.1.12): OJF49_000694 (WIG57949.1, 140 aa)
  2 [molybdopterin-synthase sulfur-carrier protein]-C-terminal-Gly-aminoethanethioate + cyclic pyranopterin phosphate + H2O = molybdopterin + 2 [molybdopterin-synthase sulfur-carrier protein]-C-terminal Gly-Gly + 2 H(+)
- MoaD, Molybdopterin synthase sulfur carrier subunit MoaD (COG1977; EC 2.8.1.12): OJF49_000693 (WIG57948.1, 81 aa), OJF49_003768 (WIG61020.1, 98 aa)
  2 [molybdopterin-synthase sulfur-carrier protein]-C-terminal-Gly-aminoethanethioate + cyclic pyranopterin phosphate + H2O = molybdopterin + 2 [molybdopterin-synthase sulfur-carrier protein]-C-terminal Gly-Gly + 2 H(+)
- MobA, Molybdopterin-guanine dinucleotide biosynthesis protein A (COG0746; EC 2.7.7.77): OJF49_002972 (WIG60224.1, 222 aa)
  Mo-molybdopterin + GTP + H(+) = Mo-molybdopterin guanine dinucleotide + diphosphate
- ThiF, Molybdopterin biosynthesis adenylyltransferase (COG0476; EC 2.7.7.80): OJF49_004361 (WIG61613.1, 363 aa)
  [molybdopterin-synthase sulfur-carrier protein]-C-terminal Gly-Gly + ATP + H(+) = [molybdopterin-synthase sulfur-carrier protein]-C-terminal Gly-Gly-AMP + diphosphate
- MoeA, Molybdopterin Mo-transferase (COG0303; EC 2.10.1.1): OJF49_002177 (WIG59430.1, 408 aa)
  adenylyl-molybdopterin + molybdate = Mo-molybdopterin + AMP + H(+)
- MoaB, Molybdopterin adenylyltransferase MoaB/MogA (COG0521; EC 2.7.7.75): OJF49_004414 (WIG61666.1, 168 aa)
  molybdopterin + ATP + H(+) = adenylyl-molybdopterin + diphosphate
Not found in this genome: ModC (COG4148), MobB (COG1763)

Pathway or system: Molybdopterin biosynthesis.
